EMBL GEMs Mycobacterium hassiacum DSM 44199: Cysteine Metabolism
Organism: Mycobacterium hassiacum DSM 44199
8 reactions and 14 genes.
The model file names no subsystems; reactions are grouped by the subsystem or pathway that their identifiers have in BiGG, VMH, KEGG or MetaCyc, so a group may be only a fragment of its pathway.

- Cys-Gly + H2O -> L-Cysteine + Glycine in the cytosol. Alanyl aminopeptidase (cys-gly) (EC 3.4.13.18), encoded by WP_005628281.1 or WP_005628976.1.
- ATP + GTP + H2O + Sulfate -> Adenosine 5'-phosphosulfate + GDP + Phosphate + Diphosphate in the cytosol. Sulfate adenyltransferase (EC 2.7.7.4), encoded by WP_005625383.1 or (WP_005629180.1 and WP_005629182.1).
- Adenosine 5'-phosphosulfate + ATP -> ADP + H+ + 3'-Phosphoadenylyl sulfate in the cytosol. Adenylyl-sulfate kinase (EC 2.7.1.25), encoded by WP_005629180.1 and WP_005629182.1.
- 3'-Phosphoadenylyl sulfate + Reduced thioredoxin -> 2 H+ + Adenosine 3',5'-bisphosphate + Sulfite + Oxidized thioredoxin in the cytosol. Phosphoadenylyl-sulfate reductase (thioredoxin) (EC 1.8.4.8), encoded by WP_005623071.1 or WP_005627366.1 or WP_085977486.1.
- H2O + Adenosine 3',5'-bisphosphate -> AMP + Phosphate in the cytosol. 3',5'-bisphosphate nucleotidase (EC 3.1.3.7), encoded by WP_005629179.1 or WP_005632985.1.
- Glutaredoxin (reduced) + 3'-Phosphoadenylyl sulfate -> Glutaredoxin (oxidized) + 2 H+ + Adenosine 3',5'-bisphosphate + Sulfite in the cytosol. Phosphoadenylyl-sulfate reductase (glutaredoxin) (EC 1.8.4.8), encoded by WP_005625952.1.
- Acetyl-CoA + L-Serine <-> O-Acetyl-L-serine + Coenzyme A in the cytosol. Serine O-acetyltransferase (EC 2.3.1.30), encoded by WP_085977463.1.
- O-Acetyl-L-serine + Hydrogen sulfide -> Acetate + L-Cysteine + H+ in the cytosol. Cysteine synthase (EC 2.5.1.65), encoded by WP_005623901.1 or WP_005630831.1.